Carbon fixation pathways in prokaryotes - Treponema vincentii
KEGG pathway trz00720
Organism: Treponema vincentii (Prokaryotes > Bacteria > Spirochaetota > Treponema)
Derived from the reference map by orthology, which does not show that the pathway is active here.
Class: Metabolism > Energy metabolism

Reactions:
- Acetyl-CoA => Malonyl-CoA. ATP + Acetyl-CoA + HCO3- <=> ADP + Orthophosphate + Malonyl-CoA (R00742, EC 6.4.1.2). Catalysed by acetyl-CoA carboxylase carboxyl transferase subunit alpha: GWP43_01540; acetyl-CoA carboxylase biotin carboxyl carrier protein: accB (GWP43_01555).
- Fumarate <=> (S)-Malate. (S)-Malate <=> Fumarate + H2O (R01082, EC 4.2.1.2). Catalysed by fumarate hydratase, class I: GWP43_04535.
- 4-Hydroxybutyryl-CoA => Crotonoyl-CoA. 4-Hydroxybutyryl-CoA <=> Crotonoyl-CoA + H2O (R10782, EC 4.2.1.120). Catalysed by 4-hydroxybutyryl-CoA dehydratase / vinylacetyl-CoA-Delta-isomerase: GWP43_07785.
- Acetoacetyl-CoA => Acetyl-CoA. 2 Acetyl-CoA <=> CoA + Acetoacetyl-CoA (R00238, EC 2.3.1.9). Catalysed by acetyl-CoA C-acetyltransferase: GWP43_05380.
- Acetyl-CoA => Pyruvate. 2 Reduced ferredoxin + Acetyl-CoA + CO2 + 2 H+ <=> 2 Oxidized ferredoxin + Pyruvate + CoA (R01196, EC 1.2.7.1). Catalysed by pyruvate-ferredoxin/flavodoxin oxidoreductase: nifJ (GWP43_11455).
- Acetyl-CoA => Pyruvate. Pyruvate + CoA + Oxidized flavodoxin <=> Acetyl-CoA + CO2 + Reduced flavodoxin (R10866, EC 1.2.8.1). Catalysed by pyruvate-ferredoxin/flavodoxin oxidoreductase: nifJ.
- Pyruvate => Phosphoenolpyruvate. ATP + Pyruvate + Orthophosphate <=> AMP + Phosphoenolpyruvate + Diphosphate (R00206, EC 2.7.9.1). Catalysed by pyruvate, orthophosphate dikinase: GWP43_05355, GWP43_09830.
- Formate + Tetrahydrofolate => 10-Formyltetrahydrofolate. Tetrahydrofolate + Formate + ATP <=> ADP + Orthophosphate + 10-Formyltetrahydrofolate (R00943, EC 6.3.4.3). Catalysed by formate--tetrahydrofolate ligase: GWP43_13650.
- 10-Formyltetrahydrofolate => 5,10-Methenyltetrahydrofolate. 5,10-Methenyltetrahydrofolate + H2O <=> 10-Formyltetrahydrofolate + H+ (R01655, EC 3.5.4.9). Catalysed by methylenetetrahydrofolate dehydrogenase (NADP+) / methenyltetrahydrofolate cyclohydrolase: GWP43_06905.
- 5,10-Methenyltetrahydrofolate => 5,10-Methylenetetrahydrofolate. 5,10-Methylenetetrahydrofolate + NADP+ <=> 5,10-Methenyltetrahydrofolate + NADPH (R01220, EC 1.5.1.5). Catalysed by methylenetetrahydrofolate dehydrogenase (NADP+) / methenyltetrahydrofolate cyclohydrolase: GWP43_06905.
- Acetyl phosphate <=> Acetate. ATP + Acetate <=> ADP + Acetyl phosphate (R00315, EC 2.7.2.1). Catalysed by acetate kinase: GWP43_03060.
